Protein biosynthesis > ribosome biogenesis > small ribosomal subunit (SSU) > SSU processome > pre-40S ribosomal subunit nuclear assembly > assembly factor (ENP1)
Brachypodium distachyon, MapMan bin assignment (PLAZA 5.0)

Identifier: 17.1.3.2.1.5
Parent bin: Protein biosynthesis > ribosome biogenesis > small ribosomal subunit (SSU) > SSU processome > pre-40S ribosomal subunit nuclear assembly

Genes assigned to this bin (2):
- LOC100828159 (bystin)
- LOC100827043 (bystin)
